A KEGG organism pathway
Organism: Oenanthe melanoleuca (Eastern black-eared wheatear) (Eukaryotes > Animals > Birds > Passeriformes)
The steps and any description are KEGG's general ones. This genome's genes are matched to them by orthology.

[Reaction sequence 1]
1. Pyruvate + Thiamin diphosphate => 2-(alpha-Hydroxyethyl)thiamine diphosphate. Pyruvate + Thiamin diphosphate <=> 2-(alpha-Hydroxyethyl)thiamine diphosphate + CO2 (R00014, EC 1.2.4.1). Catalysed by pyruvate dehydrogenase E1 component subunit alpha: PDHA1 (130258084); pyruvate dehydrogenase E1 component subunit beta: PDHB (130258434).
2. 2-(alpha-Hydroxyethyl)thiamine diphosphate + Enzyme N6-(lipoyl)lysine <=> [Dihydrolipoyllysine-residue acetyltransferase] S-acetyldihydrolipoyllysine + Thiamin diphosphate (R03270, EC 1.2.4.1). Catalysed by pyruvate dehydrogenase E1 component subunit alpha: PDHA1; pyruvate dehydrogenase E1 component subunit beta: PDHB.
3. [Dihydrolipoyllysine-residue acetyltransferase] S-acetyldihydrolipoyllysine <=> Acetyl-CoA + Enzyme N6-(dihydrolipoyl)lysine. Acetyl-CoA + Enzyme N6-(dihydrolipoyl)lysine <=> CoA + [Dihydrolipoyllysine-residue acetyltransferase] S-acetyldihydrolipoyllysine (R02569, EC 2.3.1.12). Catalysed by pyruvate dehydrogenase E2 component (dihydrolipoyllysine-residue acetyltransferase): DLAT (130262485).
  Alternative to steps 1-3: Pyruvate => Acetyl-CoA. Pyruvate + CoA + NAD+ <=> Acetyl-CoA + CO2 + NADH + H+ (R00209, EC 1.2.1.104). Catalysed by pyruvate dehydrogenase E1 component subunit alpha: PDHA1; pyruvate dehydrogenase E1 component subunit beta: PDHB; dihydrolipoyl dehydrogenase: DLD (130263377); pyruvate dehydrogenase E2 component (dihydrolipoyllysine-residue acetyltransferase): DLAT.
4. Enzyme N6-(dihydrolipoyl)lysine <=> Enzyme N6-(lipoyl)lysine. Enzyme N6-(dihydrolipoyl)lysine + NAD+ <=> Enzyme N6-(lipoyl)lysine + NADH + H+ (R07618, EC 1.8.1.4). Catalysed by dihydrolipoyl dehydrogenase: DLD.

[Further reactions]
  (S)-Malate <=> Pyruvate + CO2. (S)-Malate + NADP+ <=> Pyruvate + CO2 + NADPH + H+ (R00216, EC 1.1.1.40). Catalysed by malate dehydrogenase (oxaloacetate-decarboxylating)(NADP+): ME3 (130256061), ME1 (130251675).
  Oxaloacetate <=> (S)-Malate. (S)-Malate + NAD+ <=> Oxaloacetate + NADH + H+ (R00342, EC 1.1.1.37). Catalysed by malate dehydrogenase: MDH1 (130251867); malate dehydrogenase: MDH2 (130261041).
  Phosphoenolpyruvate => Pyruvate. ATP + Pyruvate <=> ADP + Phosphoenolpyruvate (R00200, EC 2.7.1.40). Catalysed by pyruvate kinase: PKM (130257224).
  Acetyl phosphate => Acetate. Acetyl phosphate + H2O <=> Acetate + Orthophosphate (R00317, EC 3.6.1.7). Catalysed by acylphosphatase: ACYP2 (130250690), ACYP1 (130266847).
  Acetyl-CoA => Acetate. Acetyl-CoA + H2O <=> CoA + Acetate (R00227, EC 3.1.2.1). Catalysed by acetyl-CoA hydrolase: ACOT12 (130265054).
  Acetate <=> Acetyl adenylate. ATP + Acetate <=> Diphosphate + Acetyl adenylate (R00316, EC 6.2.1.1). Catalysed by acetyl-CoA synthetase: ACSS1 (130251147), ACSS2 (130261185), 130254038.
  Acetyl adenylate <=> Acetyl-CoA. Acetyl adenylate + CoA <=> AMP + Acetyl-CoA (R00236, EC 6.2.1.1). Catalysed by acetyl-CoA synthetase: ACSS1, ACSS2, 130254038.
  Acetyl-CoA => Acetoacetyl-CoA. 2 Acetyl-CoA <=> CoA + Acetoacetyl-CoA (R00238, EC 2.3.1.9). Catalysed by acetyl-CoA C-acetyltransferase: ACAT2 (130251176), ACAT1 (130253671).
  (S)-Malate <=> Pyruvate. (S)-Malate + NAD+ <=> Pyruvate + CO2 + NADH + H+ (R00214, EC 1.1.1.38). Catalysed by malate dehydrogenase (oxaloacetate-decarboxylating): ME2 (130265036).
  Pyruvate => Oxaloacetate. ATP + Pyruvate + HCO3- <=> ADP + Orthophosphate + Oxaloacetate (R00344, EC 6.4.1.1). Catalysed by pyruvate carboxylase: PC (130262919).
  Acetyl-CoA => Malonyl-CoA. ATP + Acetyl-CoA + HCO3- <=> ADP + Orthophosphate + Malonyl-CoA (R00742, EC 6.4.1.2). Catalysed by acetyl-CoA carboxylase / biotin carboxylase 2: ACACB (130259538); acetyl-CoA carboxylase / biotin carboxylase 1: ACACA (130261081).
  (R)-Lactate => Pyruvate. (R)-Lactate + 2 Ferricytochrome c <=> Pyruvate + 2 Ferrocytochrome c + 2 H+ (R00197, EC 1.1.2.4). Catalysed by D-lactate dehydrogenase (cytochrome): LDHD (130258044).
  Phosphoenolpyruvate => Pyruvate. Nucleoside triphosphate + Pyruvate <=> NDP + Phosphoenolpyruvate (R02320, EC 2.7.1.40). Catalysed by pyruvate kinase: PKM.
  Oxaloacetate <=> Phosphoenolpyruvate. GTP + Oxaloacetate <=> GDP + Phosphoenolpyruvate + CO2 (R00431, EC 4.1.1.32). Catalysed by phosphoenolpyruvate carboxykinase (GTP): PCK1 (130261268).
  Oxaloacetate <=> Phosphoenolpyruvate. ITP + Oxaloacetate <=> IDP + Phosphoenolpyruvate + CO2 (R00726, EC 4.1.1.32). Catalysed by phosphoenolpyruvate carboxykinase (GTP): PCK1.
  (S)-Malate <=> Fumarate. (S)-Malate <=> Fumarate + H2O (R01082, EC 4.2.1.2). Catalysed by fumarate hydratase, class II: FH (130248831).
  (S)-Lactate <=> Pyruvate. (S)-Lactate + NAD+ <=> Pyruvate + NADH + H+ (R00703, EC 1.1.1.27). Catalysed by L-lactate dehydrogenase: 130253910, LDHB (130264031).
  Ethanol <=> Acetaldehyde. Ethanol + NADP+ <=> Acetaldehyde + NADPH + H+ (R00746, EC 1.1.1.2). Catalysed by alcohol dehydrogenase (NADP+): AKR1A1 (130255962).
  Acetaldehyde <=> Acetate. Acetaldehyde + NAD+ + H2O <=> Acetate + NADH + H+ (R00710, EC 1.2.1.3). Catalysed by aldehyde dehydrogenase (NAD+): ALDH2 (130259905), 130260329, 130260800, 130260801; aldehyde dehydrogenase family 9 member A1: ALDH9A1 (130256170); aldehyde dehydrogenase family 7 member A1: ALDH7A1 (130265522).
  Ethanol <=> Acetaldehyde. Ethanol + NAD+ <=> Acetaldehyde + NADH + H+ (R00754, EC 1.1.1.1). Catalysed by S-(hydroxymethyl)glutathione dehydrogenase / alcohol dehydrogenase: 130252889; alcohol dehydrogenase 1/7: 130252885, 130252886, 130252887, 130252888, 130252890.
  (R)-S-Lactoylglutathione => (R)-Lactate. (R)-S-Lactoylglutathione + H2O <=> Glutathione + (R)-Lactate (R01736, EC 3.1.2.6). Catalysed by hydroxyacylglutathione hydrolase: 130259007.
  (R)-Lactaldehyde <=> Methylglyoxal. (R)-Lactaldehyde + NAD+ <=> Methylglyoxal + NADH + H+ (R02527, EC 1.1.1.79). Catalysed by glyoxylate/hydroxypyruvate reductase: GRHPR (130264786).
  (R)-S-Lactoylglutathione <=> Methylglyoxal. (R)-S-Lactoylglutathione <=> Glutathione + Methylglyoxal (R02530, EC 4.4.1.5). Catalysed by lactoylglutathione lyase: GLO1 (130251225).

[Compounds on the reference map, across all species]
Pyruvate; Acetyl-CoA; Acetate; Oxaloacetate; Succinate; Formate; Thiamin diphosphate; Phosphoenolpyruvate; Malonyl-CoA; Acetaldehyde; Fumarate; (S)-Malate; (S)-Lactate; Acetyl phosphate; (R)-Lactate; Acetoacetyl-CoA; (S)-Lactaldehyde; Ethanol; Methylglyoxal; (R)-Lactaldehyde; (R)-2-Hydroxybutane-1,2,4-tricarboxylate; (R)-2-Ethylmalate; alpha-Isopropylmalate; Acetylenedicarboxylate; (R)-S-Lactoylglutathione; 2-Hydroxyethylenedicarboxylate; 2-(alpha-Hydroxyethyl)thiamine diphosphate; Acetyl adenylate; 2-Propylmalate; Enzyme N6-(lipoyl)lysine; Enzyme N6-(dihydrolipoyl)lysine; [Dihydrolipoyllysine-residue acetyltransferase] S-acetyldihydrolipoyllysine

This pathway is Pyruvate metabolism - Oenanthe melanoleuca (Eastern black-eared wheatear).
KEGG pathway oma00620
Class: Metabolism > Carbohydrate metabolism

[Modules complete in this genome]
  Pyruvate oxidation, pyruvate => acetyl-CoA (M00307)

[Related pathways]
  Glycolysis / Gluconeogenesis; Citrate cycle (TCA cycle); Fatty acid biosynthesis; Alanine, aspartate and glutamate metabolism; Glycine, serine and threonine metabolism; Valine, leucine and isoleucine biosynthesis; Glyoxylate and dicarboxylate metabolism; Propanoate metabolism; Butanoate metabolism; Nicotinate and nicotinamide metabolism
